One subsystem of EMBL GEMs Corynebacterium kutscheri DSM 20755, a genome-scale metabolic model of Corynebacterium kutscheri DSM 20755: 89 reactions and 39 genes.
The model file names no subsystems; reactions are grouped by the subsystem or pathway that their identifiers have in BiGG, VMH, KEGG or MetaCyc, so a group may be only a fragment of its pathway.

reaction | equation | compartment | EC | gene rule | PMID
1,2 diacylglycerol transport via flipping (periplasm to cytoplasm, n-C12:0) | 1,2-Diacyl-sn-glycerol (didodecanoyl, n-C12:0) [periplasm] → 1,2-Diacyl-sn-glycerol (didodecanoyl, n-C12:0) [cytosol] | several | - | - | -
1,2 diacylglycerol transport via flipping (periplasm to cytoplasm, n-C14:1) | 1,2-Diacyl-sn-glycerol (ditetradec-7-enoyl, n-C14:1) [periplasm] → 1,2-Diacyl-sn-glycerol (ditetradec-7-enoyl, n-C14:1) [cytosol] | several | - | - | -
1,2 diacylglycerol transport via flipping (periplasm to cytoplasm, n-C16:0) | 1,2-Diacyl-sn-glycerol (dihexadecanoyl, n-C16:0) [periplasm] → 1,2-Diacyl-sn-glycerol (dihexadecanoyl, n-C16:0) [cytosol] | several | - | - | -
1,2 diacylglycerol transport via flipping (periplasm to cytoplasm, n-C18:0) | 1,2-Diacyl-sn-glycerol (dioctadecanoyl, n-C18:0) [periplasm] → 1,2-Diacyl-sn-glycerol (dioctadecanoyl, n-C18:0) [cytosol] | several | - | - | -
2-Acyl-sn-glycero-3-phosphoethanolamine (n-C12:0) transporter via facilitated diffusion (periplasm) | 2-Acyl-sn-glycero-3-phosphoethanolamine (n-C12:0) [periplasm] → 2-Acyl-sn-glycero-3-phosphoethanolamine (n-C12:0) [cytosol] | several | - | - | -
2-Acyl-sn-glycero-3-phosphoethanolamine (n-C14:0) transporter via facilitated diffusion (periplasm) | 2-Acyl-sn-glycero-3-phosphoethanolamine (n-C14:0) [periplasm] → 2-Acyl-sn-glycero-3-phosphoethanolamine (n-C14:0) [cytosol] | several | - | - | -
2-Acyl-sn-glycero-3-phosphoethanolamine (n-C14:1) transporter via facilitated diffusion (periplasm) | 2-Acyl-sn-glycero-3-phosphoethanolamine (n-C14:1) [periplasm] → 2-Acyl-sn-glycero-3-phosphoethanolamine (n-C14:1) [cytosol] | several | - | - | -
2-Acyl-sn-glycero-3-phosphoethanolamine (n-C16:0) transporter via facilitated diffusion (periplasm) | 2-Acyl-sn-glycero-3-phosphoethanolamine (n-C16:0) [periplasm] → 2-Acyl-sn-glycero-3-phosphoethanolamine (n-C16:0) [cytosol] | several | - | - | -
2-Acyl-sn-glycero-3-phosphoethanolamine (n-C16:1) transporter via facilitated diffusion (periplasm) | 2-Acyl-sn-glycero-3-phosphoethanolamine (n-C16:1) [periplasm] → 2-Acyl-sn-glycero-3-phosphoethanolamine (n-C16:1) [cytosol] | several | - | - | -
2-Acyl-sn-glycero-3-phosphoethanolamine (n-C18:0) transporter via facilitated diffusion (periplasm) | 2-Acyl-sn-glycero-3-phosphoethanolamine (n-C18:0) [periplasm] → 2-Acyl-sn-glycero-3-phosphoethanolamine (n-C18:0) [cytosol] | several | - | - | -
2-Acyl-sn-glycero-3-phosphoethanolamine (n-C18:1) transporter via facilitated diffusion (periplasm) | 2-Acyl-sn-glycero-3-phosphoethanolamine (n-C18:1) [periplasm] → 2-Acyl-sn-glycero-3-phosphoethanolamine (n-C18:1) [cytosol] | several | - | - | -
2-Acyl-sn-glycero-3-phosphoglycerol (n-C14:0) transporter via facilitated diffusion (periplasm) | 2-Acyl-sn-glycero-3-phosphoglycerol (n-C14:0) [periplasm] → 2-Acyl-sn-glycero-3-phosphoglycerol (n-C14:0) [cytosol] | several | - | - | -
2-Acyl-sn-glycero-3-phosphoglycerol (n-C16:0) transporter via facilitated diffusion (periplasm) | 2-Acyl-sn-glycero-3-phosphoglycerol (n-C16:0) [periplasm] → 2-Acyl-sn-glycero-3-phosphoglycerol (n-C16:0) [cytosol] | several | - | - | -
2-Acyl-sn-glycero-3-phosphoglycerol (n-C16:1) transporter via facilitated diffusion (periplasm) | 2-Acyl-sn-glycero-3-phosphoglycerol (n-C16:1) [periplasm] → 2-Acyl-sn-glycero-3-phosphoglycerol (n-C16:1) [cytosol] | several | - | - | -
2-Acyl-sn-glycero-3-phosphoglycerol (n-C18:1) transporter via facilitated diffusion (periplasm) | 2-Acyl-sn-glycero-3-phosphoglycerol (n-C18:1) [periplasm] → 2-Acyl-sn-glycero-3-phosphoglycerol (n-C18:1) [cytosol] | several | - | - | -
4 hydroxyphenylacetate transport in via proton symport periplasm | H+ [periplasm] + 4-Hydroxyphenylacetate [periplasm] → H+ [cytosol] + 4-Hydroxyphenylacetate [cytosol] | several | - | WP_046440745.1 | -
5-Dehydro-D-gluconate transport via proton symport, reversible (periplasm) | 5-Dehydro-D-gluconate [periplasm] + H+ [periplasm] ⇌ 5-Dehydro-D-gluconate [cytosol] + H+ [cytosol] | several | - | WP_046441548.1 | -
4-aminobutyrate transport in via proton symport (periplasm) | 4-Aminobutanoate [periplasm] + H+ [periplasm] → 4-Aminobutanoate [cytosol] + H+ [cytosol] | several | - | WP_046440121.1 or WP_046440124.1 | -
Aspartate transport via proton symport (2 H) (periplasm) | L-Aspartate [periplasm] + 2 H+ [periplasm] → L-Aspartate [cytosol] + 2 H+ [cytosol] | several | - | WP_046438623.1 or WP_046440921.1 | -
L-asparate transport via proton symport (3 H) (periplasm) | L-Aspartate [periplasm] + 3 H+ [periplasm] → L-Aspartate [cytosol] + 3 H+ [cytosol] | several | - | WP_046439389.1 | -
D-carnitine outward transport (H+ antiport) | D-Carnitine [periplasm] + H+ [periplasm] ⇌ D-Carnitine [cytosol] + H+ [cytosol] | several | - | WP_046441008.1 | -
L-carnitine outward transport (H+ antiport) | L-Carnitine [periplasm] + H+ [periplasm] ⇌ L-Carnitine [cytosol] + H+ [cytosol] | several | - | WP_046441008.1 | -
Crotonobetaine transport via ABC system (periplasm) | ATP [cytosol] + H2O [cytosol] + Crotonobetaine [periplasm] → ADP [cytosol] + Crotonobetaine [cytosol] + H+ [cytosol] + Phosphate [cytosol] | several | - | - | -
Cronobetaine outward transport (H+ antiport) | Crotonobetaine [periplasm] + H+ [periplasm] ⇌ Crotonobetaine [cytosol] + H+ [cytosol] | several | - | WP_046441008.1 | -
Copper transport via ABC system (periplasm) | ATP [cytosol] + H2O [cytosol] + Cu2+ [periplasm] → ADP [cytosol] + Cu2+ [cytosol] + H+ [cytosol] + Phosphate [cytosol] | several | 3.6.3.4 | - | -
L-cysteine export via ABC system (cytoplasm to periplasm) | ATP [cytosol] + L-Cysteine [cytosol] + H2O [cytosol] → ADP [cytosol] + H+ [cytosol] + Phosphate [cytosol] + L-Cysteine [periplasm] | several | 3.6.3.21 | WP_046441385.1 and WP_046441386.1 | -
D-lactate transport via proton symport (periplasm) | H+ [periplasm] + D-Lactate [periplasm] ⇌ H+ [cytosol] + D-Lactate [cytosol] | several | - | WP_046440039.1 | -
Formaldehyde transport via diffusion (periplasm) | Formaldehyde [periplasm] ⇌ Formaldehyde [cytosol] | several | - | none (spontaneous) | -
Iron (III) transport via ABC system (GTP) (periplasm) | GTP [cytosol] + H2O [cytosol] + Fe3+ [periplasm] → Fe3+ [cytosol] + GDP [cytosol] + H+ [cytosol] + Phosphate [cytosol] | several | - | WP_046441149.1 | -
Fumarate transport via proton symport (2 H) (periplasm) | Fumarate [periplasm] + 2 H+ [periplasm] → Fumarate [cytosol] + 2 H+ [cytosol] | several | - | WP_046438623.1 or WP_046440921.1 | -
Succinate:fumarate antiporter (periplasm) | Succinate [cytosol] + Fumarate [periplasm] ⇌ Fumarate [cytosol] + Succinate [periplasm] | several | - | WP_046439389.1 | -
Succinate transport via proton symport (2 H) (periplasm) | 2 H+ [periplasm] + Succinate [periplasm] → 2 H+ [cytosol] + Succinate [cytosol] | several | - | WP_046438623.1 or WP_046440921.1 | -
Succintate transport via proton symport (3 H) (periplasm) | 3 H+ [periplasm] + Succinate [periplasm] → 3 H+ [cytosol] + Succinate [cytosol] | several | - | WP_046439389.1 | -
Fumarate transport via proton symport (3 H) (periplasm) | Fumarate [periplasm] + 3 H+ [periplasm] → Fumarate [cytosol] + 3 H+ [cytosol] | several | - | WP_046439389.1 | -
Sn-glycerol-3-phosphoethanolamine transport via ABC system (periplasm) | ATP [cytosol] + H2O [cytosol] + Sn-Glycero-3-phosphoethanolamine [periplasm] → ADP [cytosol] + Sn-Glycero-3-phosphoethanolamine [cytosol] + H+ [cytosol] + Phosphate [cytosol] | several | - | - | -
D-gluconate transport via proton symport, reversible (periplasm) | D-Gluconate [periplasm] + H+ [periplasm] ⇌ D-Gluconate [cytosol] + H+ [cytosol] | several | - | WP_046440869.1 or WP_046441548.1 | -
D-glucose transport in via proton symport (periplasm) | D-Glucose [periplasm] + H+ [periplasm] → D-Glucose [cytosol] + H+ [cytosol] | several | - | WP_046440313.1 | -
Glycine betaine transport via proton symport (periplasm) | Glycine betaine [periplasm] + H+ [periplasm] → Glycine betaine [cytosol] + H+ [cytosol] | several | - | WP_046441008.1 | -
Glycolate transport via proton symport, reversible (periplasm) | Glycolate [periplasm] + H+ [periplasm] ⇌ Glycolate [cytosol] + H+ [cytosol] | several | - | WP_046440039.1 | -
Glycerol transport via channel (periplasm) | Glycerol [cytosol] ⇌ Glycerol [periplasm] | several | - | none (spontaneous) | -
H2O transport via diffusion (periplasm) | H2O [periplasm] ⇌ H2O [cytosol] | several | - | none (spontaneous) | -
Hexanoate transport via proton symport, reversible (periplasm) | H+ [periplasm] + Hexanoate (n-C6:0) [periplasm] ⇌ H+ [cytosol] + Hexanoate (n-C6:0) [cytosol] | several | - | - | -
L-histidine transport via ABC system (periplasm) | ATP [cytosol] + H2O [cytosol] + L-Histidine [periplasm] → ADP [cytosol] + H+ [cytosol] + L-Histidine [cytosol] + Phosphate [cytosol] | several | 3.6.3.21 | WP_046439199.1 and WP_046439200.1 | -
L-histidine reversible transport via proton symport (periplasm) | H+ [periplasm] + L-Histidine [periplasm] ⇌ H+ [cytosol] + L-Histidine [cytosol] | several | - | - | -
L-idonate transport via proton symport, reversible (periplasm) | H+ [periplasm] + L-Idonate [periplasm] ⇌ H+ [cytosol] + L-Idonate [cytosol] | several | 3.6.3 | WP_046441548.1 | -
L-lactate reversible transport via proton symport (periplasm) | H+ [periplasm] + L-Lactate [periplasm] ⇌ H+ [cytosol] + L-Lactate [cytosol] | several | - | WP_046440039.1 | -
Melibiose transport in via antiport (periplasm) | Melibiose [cytosol] + H+ [periplasm] → H+ [cytosol] + Melibiose [periplasm] | several | - | WP_046441085.1 | -
Manganese (Mn+2) transport in via proton symport (periplasm) | H+ [periplasm] + Mn2+ [periplasm] → H+ [cytosol] + Mn2+ [cytosol] | several | - | WP_046440630.1 and WP_046440633.1 and WP_083966467.1 | -
Nitrate transport in via proton symport (periplasm) | H+ [periplasm] + Nitrate [periplasm] → H+ [cytosol] + Nitrate [cytosol] | several | - | WP_046440905.1 | -
Phosphatidate transport via ABC system (n-C16:0, periplasm) | ATP [cytosol] + H2O [cytosol] + 1,2-dihexadecanoyl-sn-glycerol 3-phosphate [cytosol] → ADP [cytosol] + H+ [cytosol] + Phosphate [cytosol] + 1,2-dihexadecanoyl-sn-glycerol 3-phosphate [periplasm] | several | - | WP_046439047.1 or WP_046439307.1 | -
Phosphatidylethanolamine transport via ABC system (n-C12:0, periplasm) | ATP [cytosol] + H2O [cytosol] + Phosphatidylethanolamine (didodecanoyl, n-C12:0) [cytosol] → ADP [cytosol] + H+ [cytosol] + Phosphate [cytosol] + Phosphatidylethanolamine (didodecanoyl, n-C12:0) [periplasm] | several | - | WP_046439047.1 or WP_046439307.1 | -
Phosphatidylethanolamine transport via ABC system (n-C14:0, periplasm) | ATP [cytosol] + H2O [cytosol] + Phosphatidylethanolamine (ditetradecanoyl, n-C14:0) [cytosol] → ADP [cytosol] + H+ [cytosol] + Phosphate [cytosol] + Phosphatidylethanolamine (ditetradecanoyl, n-C14:0) [periplasm] | several | - | WP_046439047.1 or WP_046439307.1 | -
Phosphatidylethanolamine transport via ABC system (n-C14:1, periplasm) | ATP [cytosol] + H2O [cytosol] + Phosphatidylethanolamine (ditetradec-7-enoyl, n-C14:1) [cytosol] → ADP [cytosol] + H+ [cytosol] + Phosphate [cytosol] + Phosphatidylethanolamine (ditetradec-7-enoyl, n-C14:1) [periplasm] | several | - | WP_046439047.1 or WP_046439307.1 | -
Phosphatidylethanolamine transport via ABC system (n-C16:0, periplasm) | ATP [cytosol] + H2O [cytosol] + Phosphatidylethanolamine (dihexadecanoyl, n-C16:0) [cytosol] → ADP [cytosol] + H+ [cytosol] + Phosphate [cytosol] + Phosphatidylethanolamine (dihexadecanoyl, n-C16:0) [periplasm] | several | - | WP_046439047.1 or WP_046439307.1 | -
Phosphatidylethanolamine transport via ABC system (n-C16:1, periplasm) | ATP [cytosol] + H2O [cytosol] + Phosphatidylethanolamine (dihexadec-9enoyl, n-C16:1) [cytosol] → ADP [cytosol] + H+ [cytosol] + Phosphate [cytosol] + Phosphatidylethanolamine (dihexadec-9enoyl, n-C16:1) [periplasm] | several | - | WP_046439047.1 or WP_046439307.1 | -
Phosphatidylethanolamine transport via ABC system (n-C18:0, periplasm) | ATP [cytosol] + H2O [cytosol] + Phosphatidylethanolamine (dioctadecanoyl, n-C18:0) [cytosol] → ADP [cytosol] + H+ [cytosol] + Phosphate [cytosol] + Phosphatidylethanolamine (dioctadecanoyl, n-C18:0) [periplasm] | several | - | WP_046439047.1 or WP_046439307.1 | -
Phosphatidylethanolamine transport via ABC system (n-C18:1, periplasm) | ATP [cytosol] + H2O [cytosol] + Phosphatidylethanolamine (dioctadec-11-enoyl, n-C18:1) [cytosol] → ADP [cytosol] + H+ [cytosol] + Phosphate [cytosol] + Phosphatidylethanolamine (dioctadec-11-enoyl, n-C18:1) [periplasm] | several | - | WP_046439047.1 or WP_046439307.1 | -
Phosphatidylglycerol transport via ABC system (n-C12:0, periplasm) | ATP [cytosol] + H2O [cytosol] + Phosphatidylglycerol (didodecanoyl, n-C12:0) [cytosol] → ADP [cytosol] + H+ [cytosol] + Phosphate [cytosol] + Phosphatidylglycerol (didodecanoyl, n-C12:0) [periplasm] | several | - | WP_046439047.1 or WP_046439307.1 | -
Phosphatidylglycerol transport via ABC system (n-C14:0, periplasm) | ATP [cytosol] + H2O [cytosol] + Phosphatidylglycerol (ditetradecanoyl, n-C14:0) [cytosol] → ADP [cytosol] + H+ [cytosol] + Phosphate [cytosol] + Phosphatidylglycerol (ditetradecanoyl, n-C14:0) [periplasm] | several | - | WP_046439047.1 or WP_046439307.1 | -
Phosphatidylglycerol transport via ABC system (n-C14:1, periplasm) | ATP [cytosol] + H2O [cytosol] + Phosphatidylglycerol (ditetradec-7-enoyl, n-C14:1) [cytosol] → ADP [cytosol] + H+ [cytosol] + Phosphate [cytosol] + Phosphatidylglycerol (ditetradec-7-enoyl, n-C14:1) [periplasm] | several | - | WP_046439047.1 or WP_046439307.1 | -
Phosphatidylglycerol transport via ABC system (n-C16:0, periplasm) | ATP [cytosol] + H2O [cytosol] + Phosphatidylglycerol (dihexadecanoyl, n-C16:0) [cytosol] → ADP [cytosol] + H+ [cytosol] + Phosphate [cytosol] + Phosphatidylglycerol (dihexadecanoyl, n-C16:0) [periplasm] | several | - | WP_046439047.1 or WP_046439307.1 | -
Phosphatidylglycerol transport via ABC system (n-C16:1, periplasm) | ATP [cytosol] + H2O [cytosol] + Phosphatidylglycerol (dihexadec-9-enoyl, n-C16:1) [cytosol] → ADP [cytosol] + H+ [cytosol] + Phosphate [cytosol] + Phosphatidylglycerol (dihexadec-9-enoyl, n-C16:1) [periplasm] | several | - | WP_046439047.1 or WP_046439307.1 | -
Phosphatidylglycerol transport via ABC system (n-C18:0, periplasm) | ATP [cytosol] + H2O [cytosol] + Phosphatidylglycerol (dioctadecanoyl, n-C18:0) [cytosol] → ADP [cytosol] + H+ [cytosol] + Phosphate [cytosol] + Phosphatidylglycerol (dioctadecanoyl, n-C18:0) [periplasm] | several | - | WP_046439047.1 or WP_046439307.1 | -
Phosphatidylglycerol transport via ABC system (n-C18:1, periplasm) | ATP [cytosol] + H2O [cytosol] + Phosphatidylglycerol (dioctadec-11-enoyl, n-C18:1) [cytosol] → ADP [cytosol] + H+ [cytosol] + Phosphate [cytosol] + Phosphatidylglycerol (dioctadec-11-enoyl, n-C18:1) [periplasm] | several | - | WP_046439047.1 or WP_046439307.1 | -
Phosphatidylglycerophosphate transport via ABC system (n-C16:0, periplasm) | ATP [cytosol] + H2O [cytosol] + Phosphatidylglycerophosphate (dihexadecanoyl, n-C16:0) [cytosol] → ADP [cytosol] + H+ [cytosol] + Phosphate [cytosol] + Phosphatidylglycerophosphate (dihexadecanoyl, n-C16:0) [periplasm] | several | - | WP_046439047.1 or WP_046439307.1 | -
Protoheme transport via ABC system (periplasm) | ATP [cytosol] + H2O [cytosol] + Protoheme [cytosol] → ADP [cytosol] + H+ [cytosol] + Phosphate [cytosol] + Protoheme [periplasm] | several | 3.6.3.41 | - | -
Na+/Propionate symporter (periplasm) | Sodium [periplasm] + Propionate (n-C3:0) [periplasm] → Sodium [cytosol] + Propionate (n-C3:0) [cytosol] | several | - | WP_046438936.1 | -
L-proline reversible transport via proton symport (periplasm) | H+ [periplasm] + L-Proline [periplasm] ⇌ H+ [cytosol] + L-Proline [cytosol] | several | - | WP_046441008.1 | -
Na+/Proline-L symporter (periplasm) | Sodium [periplasm] + L-Proline [periplasm] → Sodium [cytosol] + L-Proline [cytosol] | several | - | WP_046438936.1 | -
D-ribose transport via ABC system (periplasm) | ATP [cytosol] + H2O [cytosol] + D-Ribose [periplasm] → ADP [cytosol] + H+ [cytosol] + Phosphate [cytosol] + D-Ribose [cytosol] | several | 3.6.3.17 | WP_046440279.1 | -
Salmochelin S4 transport via ABC system periplasm | ATP [cytosol] + H2O [cytosol] + Salmochelin-S4 [cytosol] → ADP [cytosol] + H+ [cytosol] + Phosphate [cytosol] + Salmochelin-S4 [periplasm] | several | - | WP_046440085.1 or WP_046441241.1 | -
L-serine reversible transport via proton symport (periplasm) | H+ [periplasm] + L-Serine [periplasm] ⇌ H+ [cytosol] + L-Serine [cytosol] | several | - | WP_046438670.1 | -
Shikimate transport in via proton symport (periplasm) | H+ [periplasm] + Shikimate [periplasm] → H+ [cytosol] + Shikimate [cytosol] | several | - | WP_046439927.1 | -
L-threonine efflux transport via proton antiport (periplasm) | L-Threonine [cytosol] + H+ [periplasm] → H+ [cytosol] + L-Threonine [periplasm] | several | - | WP_046439032.1 | -
L-tyrosine reversible transport via proton symport (periplasm) | H+ [periplasm] + L-Tyrosine [periplasm] ⇌ H+ [cytosol] + L-Tyrosine [cytosol] | several | - | - | -
Uracil transport in via proton symport (periplasm) | H+ [periplasm] + Uracil [periplasm] → H+ [cytosol] + Uracil [cytosol] | several | - | WP_046439670.1 | -
L-arginine transport via ABC system (periplasm) | ATP [cytosol] + H2O [cytosol] + L-Arginine [periplasm] → ADP [cytosol] + L-Arginine [cytosol] + H+ [cytosol] + Phosphate [cytosol] | several | 3.6.3.21 | WP_046439199.1 and WP_046439200.1 | -
L-arginine transport out via proton antiport (cytoplasm to periplasm) | L-Arginine [cytosol] + H+ [periplasm] → H+ [cytosol] + L-Arginine [periplasm] | several | - | WP_046439136.1 | -
D-arabinose transport via ABC system (periplasm) | ATP [cytosol] + H2O [cytosol] + D Arabinose [periplasm] → ADP [cytosol] + H+ [cytosol] + Phosphate [cytosol] + D Arabinose [cytosol] | several | - | - | -
D-arabinose transport via proton antiport (periplasm) | H+ [periplasm] + D Arabinose [cytosol] → H+ [cytosol] + D Arabinose [periplasm] | several | - | WP_046438760.1 or WP_046441085.1 | -
Glutathione export via ABC system (cytoplasm to periplasm) | ATP [cytosol] + Reduced glutathione [cytosol] + H2O [cytosol] → ADP [cytosol] + H+ [cytosol] + Phosphate [cytosol] + Reduced glutathione [periplasm] | several | - | WP_046440523.1 or (WP_046441385.1 and WP_046441386.1) | -
Reduced glutathione via ABC system (periplasm) | ATP [cytosol] + H2O [cytosol] + Reduced glutathione [periplasm] → ADP [cytosol] + Reduced glutathione [cytosol] + H+ [cytosol] + Phosphate [cytosol] | several | - | (WP_046439040.1 and WP_046439041.1 and WP_046440143.1 and WP_046440502.1) or (WP_046439040.1 and WP_046439041.1 and WP_046440143.1 and WP_083966501.1) | -
Lactose transport via proton aniport (periplasm) | Lactose [cytosol] + H+ [periplasm] → H+ [cytosol] + Lactose [periplasm] | several | - | WP_046441085.1 | -
Lactose transport via proton symport (periplasm) | H+ [periplasm] + Lactose [periplasm] ⇌ H+ [cytosol] + Lactose [cytosol] | several | - | - | -
L-lysine transport via ABC system (periplasm) | ATP [cytosol] + H2O [cytosol] + L-Lysine [periplasm] → ADP [cytosol] + H+ [cytosol] + L-Lysine [cytosol] + Phosphate [cytosol] | several | 3.6.3.21 | WP_046439199.1 and WP_046439200.1 | -
L-lysine transport out via proton antiport (cytoplasm to periplasm) | L-Lysine [cytosol] + H+ [periplasm] → H+ [cytosol] + L-Lysine [periplasm] | several | - | WP_046439136.1 | -
Malate transport via proton symport (2 H) (periplasm) | 2 H+ [periplasm] + L-Malate [periplasm] → 2 H+ [cytosol] + L-Malate [cytosol] | several | - | WP_046438623.1 or WP_046440921.1 | -
L-malate transport out via proton antiport (periplasm) | L-Malate [cytosol] + H+ [periplasm] → H+ [cytosol] + L-Malate [periplasm] | several | - | - | -
Malate transport via proton symport (3 H) (periplasm) | 3 H+ [periplasm] + L-Malate [periplasm] → 3 H+ [cytosol] + L-Malate [cytosol] | several | - | WP_046439389.1 | -

Genes: WP_046440745.1, WP_046441548.1, WP_046440121.1, WP_046440124.1, WP_046439199.1, WP_046439200.1, WP_046439136.1, WP_046438623.1, WP_046440921.1, WP_046439389.1, WP_046441008.1, WP_046441385.1, WP_046441386.1, WP_046438760.1, WP_046441085.1, WP_046440039.1, WP_046441149.1, WP_046440869.1, WP_046440313.1, WP_046440523.1, WP_046439040.1, WP_046439041.1, WP_046440143.1, WP_046440502.1, WP_083966501.1, WP_046440630.1, WP_046440633.1, WP_083966467.1, WP_046440905.1, WP_046439047.1, WP_046439307.1, WP_046438936.1, WP_046440279.1, WP_046440085.1, WP_046441241.1, WP_046438670.1, WP_046439927.1, WP_046439032.1, WP_046439670.1

Subsystem: Transport, Inner Membrane